Target: Taf15
Organism: Mus musculus (translated from human by orthology)
Identifier: Q8BQ46

Regulation collected from pathway and interaction resources:
- Prmt1 (Protein arginine N-methyltransferase 1) activates Taf15 [HINT, SIGNOR, dbPTM; PMID 12183049, 33961781, 19124016, 15782174]
- Atm (Serine-protein kinase ATM) acts on Taf15 [SPIKE; PMID 17525332]
- Atr acts on Taf15 [SPIKE; PMID 18077418]
- E2f4 (Transcription factor E2F4) regulates transcription of Taf15 [HTRIdb, JASPAR, PAZAR, DoRothEA confidence C; PMID 17531812]
- Binding partners, no direction known: Fus [HINT, IntAct, Lit-BM-17; PMID 23975937, 27460707, 35271311, 21988832]; Safb [HPRD, Lit-BM-17; PMID 15066997]